A KEGG organism pathway
Organism: Nocardia gipuzkoensis (Prokaryotes > Bacteria > Actinomycetota > Nocardia)
Derived from the reference map by orthology, which does not show that the pathway is active here.
Only part of this genome's gene assignments is listed here.

[Reaction sequence 1]
1) L-Aspartate => Iminoaspartate. L-Aspartate + Oxygen <=> Iminoaspartate + Hydrogen peroxide (R00481, EC 1.4.3.16). Catalysed by L-aspartate oxidase: LTT66_01985.
2) Iminoaspartate => Quinolinate. Quinolinate + 2 H2O + Orthophosphate <=> Iminoaspartate + Glycerone phosphate (R04292, EC 2.5.1.72). Catalysed by quinolinate synthase: nadA (LTT66_01990).
3) Quinolinate => Nicotinate D-ribonucleotide. Nicotinate D-ribonucleotide + Diphosphate + CO2 <=> Quinolinate + 5-Phospho-alpha-D-ribose 1-diphosphate (R03348, EC 2.4.2.19). Catalysed by nicotinate-nucleotide pyrophosphorylase (carboxylating): nadC (LTT66_01980).
4) Nicotinate D-ribonucleotide <=> Deamino-NAD+. ATP + Nicotinate D-ribonucleotide <=> Diphosphate + Deamino-NAD+ (R03005, EC 2.7.7.18). Catalysed by nicotinate-nucleotide adenylyltransferase: nadD (LTT66_04295).
5) Deamino-NAD+ => NAD+. ATP + Deamino-NAD+ + Ammonia <=> AMP + Diphosphate + NAD+ (R00189, EC 6.3.1.5). Catalysed by NAD+ synthase: nadE (LTT66_22110). Alternatively: ATP + Deamino-NAD+ + L-Glutamine + H2O <=> AMP + Diphosphate + NAD+ + L-Glutamate (R00257, EC 6.3.5.1). Catalysed by NAD+ synthase (glutamine-hydrolysing): LTT66_09520.

[Further reactions]
* Maleic acid <=> Fumarate (R01087, EC 5.2.1.1). Catalysed by maleate isomerase: LTT66_23860.
* Succinate semialdehyde => Succinate. Succinate semialdehyde + NAD+ + H2O <=> Succinate + NADH + H+ (R00713, EC 1.2.1.16). Catalysed by succinate-semialdehyde dehydrogenase / glutarate-semialdehyde dehydrogenase: LTT66_17225, LTT66_23885, LTT66_26520, LTT66_30430, LTT66_35090.
* Succinate semialdehyde => Succinate. Succinate semialdehyde + NADP+ + H2O <=> Succinate + NADPH + H+ (R00714, EC 1.2.1.16, 1.2.1.79). Catalysed by succinate-semialdehyde dehydrogenase / glutarate-semialdehyde dehydrogenase: LTT66_17225, LTT66_23885, LTT66_26520, LTT66_30430, LTT66_35090.
* Nicotinate D-ribonucleotide <=> Nicotinate. Nicotinate D-ribonucleotide + Diphosphate + ADP + Orthophosphate <=> Nicotinate + 5-Phospho-alpha-D-ribose 1-diphosphate + ATP + H2O + H+ (R01724, EC 6.3.4.21). Catalysed by nicotinate phosphoribosyltransferase: LTT66_05920.
* Nicotinate D-ribonucleotide => Nicotinate D-ribonucleoside. Nicotinate D-ribonucleotide + H2O <=> Nicotinate D-ribonucleoside + Orthophosphate (R03346, EC 3.1.3.5). Catalysed by 5'-nucleotidase: LTT66_36085; 5'-nucleotidase: LTT66_09945.
* Nicotinate D-ribonucleoside <=> Nicotinate. Nicotinate D-ribonucleoside + Orthophosphate <=> Nicotinate + alpha-D-Ribose 1-phosphate + H+ (R02295, EC 2.4.2.1). Catalysed by purine-nucleoside phosphorylase: LTT66_06670.
* Deamino-NAD+ => Nicotinate D-ribonucleotide. Deamino-NAD+ + H2O <=> AMP + Nicotinate D-ribonucleotide (R03004, EC 3.6.1.22, 3.6.1.9). Catalysed by NAD+ diphosphatase: nudC (LTT66_20455); nucleoside triphosphate diphosphatase: LTT66_17765.
* Nicotinamide => Nicotinate. Nicotinamide + H2O <=> Nicotinate + Ammonia (R01268, EC 3.5.1.19). Catalysed by nicotinamidase/pyrazinamidase: pncA (LTT66_05930).
* NAD+ => Nicotinamide D-ribonucleotide. NAD+ + H2O <=> AMP + Nicotinamide D-ribonucleotide (R00103, EC 3.6.1.22, 3.6.1.9). Catalysed by NAD+ diphosphatase: nudC; nucleoside triphosphate diphosphatase: LTT66_17765.
* Nicotinamide D-ribonucleotide <=> NAD+. ATP + Nicotinamide D-ribonucleotide <=> Diphosphate + NAD+ (R00137, EC 2.7.7.18). Catalysed by nicotinate-nucleotide adenylyltransferase: nadD.
* NAD+ => NADP+. ATP + NAD+ <=> ADP + NADP+ (R00104, EC 2.7.1.23). Catalysed by NAD+ kinase: LTT66_01180.
* NAD+ => Nicotinamide. NAD+ + Histone N6-acetyl-L-lysine + H2O <=> Nicotinamide + Histone-L-lysine + O-Acetyl-ADP-ribose + H+ (R10633, EC 2.3.1.286). Catalysed by NAD-dependent protein deacetylase/lipoamidase: LTT66_21025.
* NAD+ => Nicotinamide. NAD+ + Protein N6-acetyl-L-lysine + H2O <=> Nicotinamide + Protein lysine + O-Acetyl-ADP-ribose + H+ (R10634, EC 2.3.1.286). Catalysed by NAD-dependent protein deacetylase/lipoamidase: LTT66_21025.
* NAD+ <=> NADP+. NADPH + NAD+ + H+ <=> NADP+ + NADH + H+ (R13176, EC 7.1.1.1). Catalysed by proton-translocating NAD(P)+ transhydrogenase subunit alpha: LTT66_06385, LTT66_06390, LTT66_13025; proton-translocating NAD(P)+ transhydrogenase subunit beta: LTT66_06380.
* Nicotinamide D-ribonucleotide => Nicotinate D-ribonucleotide. Nicotinamide D-ribonucleotide + H2O <=> Nicotinate D-ribonucleotide + Ammonia (R02322, EC 3.5.1.42). Catalysed by nicotinamide-nucleotide amidase: LTT66_24155, LTT66_33750.
* Nicotinamide D-ribonucleotide => Nicotinamide-beta-riboside. Nicotinamide D-ribonucleotide + H2O <=> Nicotinamide-beta-riboside + Orthophosphate (R02323, EC 3.1.3.5). Catalysed by 5'-nucleotidase: LTT66_36085; 5'-nucleotidase: LTT66_09945.
* Nicotinamide-beta-riboside <=> Nicotinamide. Nicotinamide-beta-riboside + Orthophosphate <=> Nicotinamide + alpha-D-Ribose 1-phosphate (R02294, EC 2.4.2.1). Catalysed by purine-nucleoside phosphorylase: LTT66_06670.

Name of this pathway: Nicotinate and nicotinamide metabolism - Nocardia gipuzkoensis
KEGG pathway ngp00760
Class: Metabolism > Metabolism of cofactors and vitamins

[Modules complete in this genome]
* NAD biosynthesis, aspartate => quinolinate => NAD (M00115)
